L-alanine degradation via dehydrogenase pathway in Companilactobacillus pabuli

Class: Amino-acid degradation. Proteins placed by automatic annotation (unreviewed entries).

Sub-pathway: NH(3) and pyruvate from L-alanine
Step 1 of 1: alanine dehydrogenase (EC 1.4.1.1). Genes: ald (G6534_00255, A0A7L7KTV5), ald (G6534_08560, A0A7L7KZA9)
  L-alanine + NAD(+) + H2O = pyruvate + NH4(+) + NADH + H(+) [RHEA:18405]
